Organism: Setaria viridis
Source: MapMan bin assignment (PLAZA 5.0)

TRM6-TRM61 adenosine-methyltransferase complex (2):
LOC117865749, LOC117862459

Guanosine-methyltransferase (2):
LOC117860849, LOC117856802

Guanosine-methyltransferase (1):
- LOC117844923 (tRNA (guanine(9)-N1)-methyltransferase)

Adenosine-methyltransferase (1):
- LOC117837251

Cytidine-methyltransferase (1):
- LOC117835817 (uncharacterized LOC117835817)

TRM7-TRM732/TRM734 cytidine/guanosine-methyltransferase complex (3):
- LOC117840655 (uncharacterized LOC117840655)
- LOC117851516 (uncharacterized LOC117851516)
- LOC117859697 (uncharacterized LOC117859697)

TRM8-TRM82 guanosine-methyltransferase complex (2):
LOC117835058 LOC117851492

TRM9-TRM112 uridine-methyltransferase complex (2):
LOC117838326, LOC117845245

TRM11-TRM112 guanosine-methyltransferase complex (2):
LOC117845245, LOC117838109

Guanosine-methyltransferase (2):
LOC117852482, LOC117839515

Uridine-methyltransferase (2):
LOC117865960, LOC117857494

Guanosine-methyltransferase (1):
LOC117837489

Cytidine-methyltransferase (2):
LOC117860686 LOC117844881

MapMan bin: RNA processing > RNA modification > tRNA methylation
Identifier: 16.5.7
Parent bin: RNA processing > RNA modification
Child terms with annotated genes: RNA processing > RNA modification > tRNA methylation > TRM6-TRM61 tRNA adenosine-methyltransferase complex (2); RNA processing > RNA modification > tRNA methylation > tRNA guanosine-methyltransferase (TRM5) (2); RNA processing > RNA modification > tRNA methylation > tRNA guanosine-methyltransferase (TRM10) (1); RNA processing > RNA modification > tRNA methylation > tRNA adenosine-methyltransferase (TRM13) (1); RNA processing > RNA modification > tRNA methylation > tRNA cytidine-methyltransferase (TRM140) (1); RNA processing > RNA modification > tRNA methylation > TRM7-TRM732/TRM734 tRNA cytidine/guanosine-methyltransferase complex (3); RNA processing > RNA modification > tRNA methylation > TRM8-TRM82 tRNA guanosine-methyltransferase complex (2); RNA processing > RNA modification > tRNA methylation > TRM9-TRM112 tRNA uridine-methyltransferase complex (2); RNA processing > RNA modification > tRNA methylation > TRM11-TRM112 tRNA guanosine-methyltransferase complex (2); RNA processing > RNA modification > tRNA methylation > tRNA guanosine-methyltransferase (TRM1) (2); RNA processing > RNA modification > tRNA methylation > tRNA uridine-methyltransferase (TRM2) (2); RNA processing > RNA modification > tRNA methylation > tRNA guanosine-methyltransferase (TRM3) (1); RNA processing > RNA modification > tRNA methylation > tRNA cytidine-methyltransferase (TRM4) (2)
